L-threonine degradation via propanoate pathway in Gottfriedia solisilvae

Class: Amino-acid degradation. Proteins placed by automatic annotation (unreviewed entries).

Sub-pathway: propanoate from L-threonine
Step 1 of 4: threonine ammonia-lyase (EC 4.3.1.19). Genes: GCM10007380_20100 (A0A8J3AJB2)
  L-threonine = 2-oxobutanoate + NH4(+) [RHEA:22108]
